Ligand: LGALS3
Organism: Gallus gallus

Receptors in cell-cell communication lists:
- AXL: listed by ConnectomeDB2025; inferred from the human pair; PMID 32664510
- CDH5 (Cadherin-5): listed by ConnectomeDB2025; inferred from the human pair; PMID 28364041
- ENG: listed by ConnectomeDB2025; inferred from the human pair; PMID 31540324
- IL13RA2: listed by ConnectomeDB2025; inferred from the human pair; PMID 29427412
- ITGB1 (Integrin beta-1): listed by ConnectomeDB2025; inferred from the human pair; PMID 38793619
- ITGB3: listed by ConnectomeDB2025; inferred from the human pair; PMID 28893801
- ITGB4: listed by ConnectomeDB2025; inferred from the human pair; PMID 29549127
- LAG3: listed by ConnectomeDB2025; inferred from the human pair; PMID 25691328
- MCAM: listed by ConnectomeDB2025; inferred from the human pair; PMID 28364041
- MERTK: listed by ConnectomeDB2025; inferred from the human pair; PMID 35711472
- PECAM1: listed by ConnectomeDB2025; inferred from the human pair; PMID 28364041